Organism: Mus musculus (translated from human by orthology)
Evidence: text mining, prediction, high-throughput screens or automatic expansion of pathway diagrams; not curated as such by hand

Text-mined or predicted regulation:
Transcription factors without a cited paper, each regulates transcription of [this gene product]: Cebpa, E2f4, Fos, Foxa1, Gata2 [PAZAR, DoRothEA confidence D]; E2f1 [RegNetwork, TRED, DoRothEA confidence D]

Target: Gpr137c
Identifier: E9Q343
Protein name: G protein-coupled receptor 137C